MapMan bin: Amino acid metabolism > degradation > branched-chain amino acid > branched-chain alpha-keto acid dehydrogenase complex > E2 lipoamide acyltransferase component
Species: Cyanidioschyzon merolae
Database: MapMan bin assignment (Mercator4 X4, Ensembl Plants 39)
Identifier: 4.2.7.2.2
Parent bin: Amino acid metabolism > degradation > branched-chain amino acid > branched-chain alpha-keto acid dehydrogenase complex

Genes assigned to this bin (1):
- CYME_CML146C (branched-chain alpha-keto acid dihydrolipoyl acyltransferase, E2 subunit:)
